EMBL GEMs Terribacillus halophilus T h1: Murein Recycling
Organism: Terribacillus halophilus T h1
17 reactions and 7 genes.
The model file names no subsystems; reactions are grouped by the subsystem or pathway that their identifiers have in BiGG, VMH, KEGG or MetaCyc, so a group may be only a fragment of its pathway.

- D-Alanyl-D-alanine + H2O → 2 D-Alanine in the periplasm. D alanine D alanine dipeptidase (EC 3.4.13.22), no gene assigned.
- H2O + Two disacharide linked murein units, pentapeptide crosslinked tetrapeptide (A2pm->D-ala) (middle of chain) → Two linked disacharide pentapeptide and tetrapeptide murein units (uncrosslinked, middle of chain) in the periplasm. Murein D,D-endopeptidase (murein5px4p) (periplasm), encoded by WP_077309163.1.
- H2O + Three disacharide linked murein units (tetrapeptide crosslinked tetrapeptide (A2pm->D-ala) & tetrapeptide corsslinked tetrapeptide (A2pm->D-ala)) (middle of chain) → Three disacharide linked murein units (tetrapeptide crosslinked tetrapeptide (A2pm->D-ala), one uncrosslinked tetrapaptide) (middle of chain) in the periplasm. Murein D,D-endopeptidase (murein4px4px4p) (periplasm), encoded by WP_077309163.1.
- Three disacharide linked murein units (tetrapeptide crosslinked tetrapeptide (A2pm->D-ala), one uncrosslinked tetrapaptide) (middle of chain) → N-Acetyl-D-glucosamine(anhydrous)N-Acetylmuramyl-tetrapeptide + Two disacharide linked murein units, tetrapeptide corsslinked tetrapeptide (A2pm->D-ala) (middle of chain) in the periplasm. Murein lytic transglycosylase (murein4px4p4p) (periplasm), encoded by WP_077305920.1 or WP_077310582.1.
- N-Acetyl-D-glucosamine(anhydrous)N-Acetylmuramyl-tetrapeptide + H2O → L-alanine-D-glutamate-meso-2,6-diaminoheptanedioate-D-alanine + N-Acetyl-D-glucosamine(anhydrous)N-Acetylmuramic acid in the periplasm. N-Acetyl-D-glucosamine(anhydrous)N-Acetylmuramyl-tetrapeptide amidase (periplasm), encoded by WP_077309403.1.
- L-alanine-D-glutamate-meso-2,6-diaminoheptanedioate-D-alanine + H2O → L-alanine-D-glutamate-meso-2,6-diaminoheptanedioate + D-Alanine in the periplasm. Tetrapeptide L,D-carboxypeptidase (periplasm), no gene assigned.
- N-Acetyl-D-glucosamine(anhydrous)N-Acetylmuramic acid [periplasm] + H+ [periplasm] → N-Acetyl-D-glucosamine(anhydrous)N-Acetylmuramic acid [cytosol] + H+ [cytosol]. GlcNAc-anhMurNAc transport in via proton symport (periplasm), no gene assigned.
- N-Acetyl-D-glucosamine(anhydrous)N-Acetylmuramic acid + H2O → N-Acetyl-D-glucosamine + 1,6-anhydrous-N-Acetylmuramate in the cytosol. N-Acetyl-D-glucosamine(anhydrous)N-Acetylmuramyl beta -1,4-N-acetylglucosaminidase, no gene assigned.
- N-Acetyl-D-glucosamine + ATP → N-Acetyl-D-glucosamine 6-phosphate + ADP + H+ in the cytosol. N-acetylglucosamine kinase (EC 2.7.1.59), no gene assigned.
- 1,6-anhydrous-N-Acetylmuramate + ATP + H2O → N-acetylmuramate 6-phosphate + ADP + H+ in the cytosol. 1,6-anhydrous-N-Acetylmuramate kinase, no gene assigned.
- H2O + Two disacharide linked murein units, tetrapeptide corsslinked tetrapeptide (A2pm->D-ala) (middle of chain) → Two linked disacharide tetrapeptide murein units (uncrosslinked, middle of chain) in the periplasm. Murein D,D-endopeptidase (murein4px4p) (periplasm), encoded by WP_077309163.1.
- Two linked disacharide tetrapeptide murein units (uncrosslinked, middle of chain) → 2 N-Acetyl-D-glucosamine(anhydrous)N-Acetylmuramyl-tetrapeptide in the periplasm. Murein lytic transglycosylase (murein4p4p) (periplasm), encoded by WP_077305920.1 or WP_077310582.1.
- H2O + Two disacharide linked murein units, tripeptide crosslinked tripeptide (A2pm->A2pm) (middle of chain) → Two linked disacharide tripeptide murein units (uncrosslinked, middle of chain) in the periplasm. Murein L,D-endopeptidase (murein3px3p) (periplasm), encoded by WP_077307553.1 or WP_077307614.1 or WP_077310621.1.
- Two linked disacharide tripeptide murein units (uncrosslinked, middle of chain) → 2 N-Acetyl-D-glucosamine(anhydrous)N-Acetylmuramyl-tripeptide in the periplasm. Murein lytic transglycosylase (murein3p3p) (periplasm), encoded by WP_077305920.1 or WP_077310582.1.
- N-Acetyl-D-glucosamine(anhydrous)N-Acetylmuramyl-tripeptide + H2O → L-alanine-D-glutamate-meso-2,6-diaminoheptanedioate + N-Acetyl-D-glucosamine(anhydrous)N-Acetylmuramic acid in the periplasm. N-Acetyl-D-glucosamine(anhydrous)N-Acetylmuramyl-tripeptide amidase (periplasm), encoded by WP_077309403.1.
- H2O + Two disacharide linked murein units, pentapeptide corsslinked tripeptide (A2pm->A2pm) (middle of chain) → Two linked disacharide pentapeptide and tripeptide murein units (uncrosslinked, middle of chain) in the periplasm. Murein L,D-endopeptidase (murein5px3p) (periplasm), encoded by WP_077307553.1 or WP_077307614.1 or WP_077310621.1.
- Two linked disacharide tetrapeptide and tripeptide murein units (uncrosslinked, middle of chain) → N-Acetyl-D-glucosamine(anhydrous)N-Acetylmuramyl-tripeptide + N-Acetyl-D-glucosamine(anhydrous)N-Acetylmuramyl-tetrapeptide in the periplasm. Murein lytic transglycosylase (murein4p3p) (periplasm), encoded by WP_077305920.1 or WP_077310582.1.